Gut microbiome atlas model msp_1801: Transport
Organism: Haemophilus parahaemolyticus (metagenomic species pangenome msp_1801)
132 reactions.
The model file names no subsystems; reactions are grouped by the subsystem or pathway that their identifiers have in BiGG, VMH, KEGG or MetaCyc, so a group may be only a fragment of its pathway.

1. t_Cl
   Cl- [boundary] <=> Cl- [cytosol]

2. t_Sulfate
   Sulfate [boundary] <=> Sulfate [cytosol]

3. t_Cu2+
   Cu2+ [boundary] <=> Cu2+ [cytosol]

4. t_Mg
   Mg [boundary] <=> Mg [cytosol]

5. t_Ca2+
   Ca2+ [boundary] <=> Ca2+ [cytosol]

6. t_NH3
   NH3 [boundary] <=> NH3 [cytosol]

7. t_H2O
   H2O [boundary] <=> H2O [cytosol]

8. t_Biomass
   Biomass [boundary] <=> Biomass [cytosol]

9. t_D-Lactate
   D-Lactate [boundary] <=> D-Lactate [cytosol]

10. t_Ethanol
   Ethanol [boundary] <=> Ethanol [cytosol]

11. t_Formate
   Formate [boundary] <=> Formate [cytosol]

12. t_L-Lactate
   L-Lactate [boundary] <=> L-Lactate [cytosol]

13. t_Nitrite
   Nitrite [boundary] <=> Nitrite [cytosol]

14. t_Phosphate
   Phosphate [boundary] <=> Phosphate [cytosol]

15. t_Propionate
   Propionate [boundary] <=> Propionate [cytosol]

16. t_O2
   O2 [boundary] <=> O2 [cytosol]

17. t_D-Glucose
   D-Glucose [boundary] <=> D-Glucose [cytosol]

18. t_CO2
   CO2 [boundary] <=> CO2 [cytosol]

19. t_Acetate
   Acetate [boundary] <=> Acetate [cytosol]

20. t_Succinate
   Succinate [boundary] <=> Succinate [cytosol]

21. t_H2S
   H2S [boundary] <=> H2S [cytosol]

22. t_Fe2
   Fe2+ [boundary] <=> Fe2+ [cytosol]

23. t_fe3
   fe3 [boundary] <=> fe3 [cytosol]

24. t_Acetaldehyde
   Acetaldehyde [boundary] <=> Acetaldehyde [cytosol]

25. t_Adenosine
   Adenosine [boundary] <=> Adenosine [cytosol]

26. t_AMP
   AMP [boundary] <=> AMP [cytosol]

27. t_Amylotriose
   Amylotriose [boundary] <=> Amylotriose [cytosol]

28. t_BIOT
   BIOT [boundary] <=> BIOT [cytosol]

29. t_Cytidine
   Cytidine [boundary] <=> Cytidine [cytosol]

30. t_Cytosine
   Cytosine [boundary] <=> Cytosine [cytosol]

31. t_DAlanine
   D-Alanine [boundary] <=> D-Alanine [cytosol]

32. t_Deoxycytidine
   Deoxycytidine [boundary] <=> Deoxycytidine [cytosol]

33. t_Deoxyguanosine
   Deoxyguanosine [boundary] <=> Deoxyguanosine [cytosol]

34. t_Deoxyinosine
   Deoxyinosine [boundary] <=> Deoxyinosine [cytosol]

35. t_Deoxyuridine
   Deoxyuridine [boundary] <=> Deoxyuridine [cytosol]

36. t_DRibose
   D-Ribose [boundary] <=> D-Ribose [cytosol]

37. t_DSerine
   D-Serine [boundary] <=> D-Serine [cytosol]

38. t_GSH
   GSH [boundary] <=> GSH [cytosol]

39. t_Guanine
   Guanine [boundary] <=> Guanine [cytosol]

40. t_H2S2O3
   H2S2O3 [boundary] <=> H2S2O3 [cytosol]

41. t_Heme
   Heme [boundary] <=> Heme [cytosol]

42. t_Homocysteine
   Homocysteine [boundary] <=> Homocysteine [cytosol]

43. t_Inosine
   Inosine [boundary] <=> Inosine [cytosol]

44. t_LAlanine
   L-Alanine [boundary] <=> L-Alanine [cytosol]

45. t_LArginine
   L-Arginine [boundary] <=> L-Arginine [cytosol]

46. t_LAsparagine
   L-Asparagine [boundary] <=> L-Asparagine [cytosol]

47. t_LAspartate
   L-Aspartate [boundary] <=> L-Aspartate [cytosol]

48. t_LCysteine
   L-Cysteine [boundary] <=> L-Cysteine [cytosol]

49. t_LGlutamate
   L-Glutamate [boundary] <=> L-Glutamate [cytosol]

50. t_LGlutamine
   L-Glutamine [boundary] <=> L-Glutamine [cytosol]

51. t_LHistidine
   L-Histidine [boundary] <=> L-Histidine [cytosol]

52. t_LInositol
   L-Inositol [boundary] <=> L-Inositol [cytosol]

53. t_LIsoleucine
   L-Isoleucine [boundary] <=> L-Isoleucine [cytosol]

54. t_LLeucine
   L-Leucine [boundary] <=> L-Leucine [cytosol]

55. t_LLysine
   L-Lysine [boundary] <=> L-Lysine [cytosol]

56. t_LMethionine
   L-Methionine [boundary] <=> L-Methionine [cytosol]

57. t_LPhenylalanine
   L-Phenylalanine [boundary] <=> L-Phenylalanine [cytosol]

58. t_LThreonine
   L-Threonine [boundary] <=> L-Threonine [cytosol]

59. t_LTryptophan
   L-Tryptophan [boundary] <=> L-Tryptophan [cytosol]

60. t_LTyrosine
   L-Tyrosine [boundary] <=> L-Tyrosine [cytosol]

61. t_LValine
   L-Valine [boundary] <=> L-Valine [cytosol]

62. t_Maltose
   Maltose [boundary] <=> Maltose [cytosol]

63. t_Niacin
   Niacin [boundary] <=> Niacin [cytosol]

64. t_Ornithine
   Ornithine [boundary] <=> Ornithine [cytosol]

65. t_PPi
   PPi [boundary] <=> PPi [cytosol]

66. t_Pyridoxol
   Pyridoxol [boundary] <=> Pyridoxol [cytosol]

67. t_5Deoxyadenosine
   5'-Deoxyadenosine [boundary] <=> 5'-Deoxyadenosine [cytosol]

68. t_Acetoacetate
   Acetoacetate [boundary] <=> Acetoacetate [cytosol]

69. t_Citrate
   Citrate [boundary] <=> Citrate [cytosol]

70. t_CysGly
   Cys-Gly [boundary] <=> Cys-Gly [cytosol]

71. t_Glycine
   Glycine [boundary] <=> Glycine [cytosol]

72. t_LProline
   L-Proline [boundary] <=> L-Proline [cytosol]

73. t_Maltohexaose
   Maltohexaose [boundary] <=> Maltohexaose [cytosol]

74. t_NAcetylDglucosamine
   N-Acetyl-D-glucosamine [boundary] <=> N-Acetyl-D-glucosamine [cytosol]

75. t_PM
   PM [boundary] <=> PM [cytosol]

76. t_Putrescine
   Putrescine [boundary] <=> Putrescine [cytosol]

77. t_Pyridoxal
   Pyridoxal [boundary] <=> Pyridoxal [cytosol]

78. t_Riboflavin
   Riboflavin [boundary] <=> Riboflavin [cytosol]

79. t_Salicin
   Salicin [boundary] <=> Salicin [cytosol]

80. t_Spermidine
   Spermidine [boundary] <=> Spermidine [cytosol]

81. t_Sucrose
   Sucrose [boundary] <=> Sucrose [cytosol]

82. t_Thiamin
   Thiamin [boundary] <=> Thiamin [cytosol]

83. t_TRHL
   TRHL [boundary] <=> TRHL [cytosol]

84. t_Uracil
   Uracil [boundary] <=> Uracil [cytosol]

85. t_Uridine
   Uridine [boundary] <=> Uridine [cytosol]

86. t_Ursin
   Ursin [boundary] <=> Ursin [cytosol]

87. t_Mn2+
   Mn2+ [boundary] <=> Mn2+ [cytosol]

88. t_Fumarate
   Fumarate [boundary] <=> Fumarate [cytosol]

89. t_Adenine
   Adenine [boundary] <=> Adenine [cytosol]

90. t_4-Hydroxybenzoate
   4-Hydroxybenzoate [boundary] <=> 4-Hydroxybenzoate [cytosol]

91. t_Co2+
   Co2+ [boundary] <=> Co2+ [cytosol]

92. t_D-Glutamate
   D-Glutamate [boundary] <=> D-Glutamate [cytosol]

93. t_Chorismate
   Chorismate [boundary] <=> Chorismate [cytosol]

94. t_Folate
   Folate [boundary] <=> Folate [cytosol]

95. t_N-Acetyl-D-mannosamine
   N-Acetyl-D-mannosamine [boundary] <=> N-Acetyl-D-mannosamine [cytosol]

96. t_Siroheme
   Siroheme [boundary] <=> Siroheme [cytosol]

97. t_Menaquinone 7
   Menaquinone 7 [boundary] <=> Menaquinone 7 [cytosol]

98. NADH dehydrogenase (menaquinone-7 & 4 protons) (rxn13727), EC 1.6.5.3
   NADH [cytosol] + 5 H+ [cytosol] + Menaquinone 7 [cytosol] => NAD [cytosol] + mql7 [cytosol] + 4 H+ [extracellularC]

99. NADH dehydrogenase (Menaquinone 7 & 2 protons) (rxn12665)
   NADH [cytosol] + 3 H+ [cytosol] + Menaquinone 7 [cytosol] => NAD [cytosol] + mql7 [cytosol] + 2 H+ [extracellularC]

100. t_2-Demethylmenaquinone 8
   2-Demethylmenaquinone 8 [boundary] <=> 2-Demethylmenaquinone 8 [cytosol]

101. NADH dehydrogenase (demethylmenaquinone-8 & 3 protons) (periplasm) (rxn08974), EC 1.6.5.3
   NADH [cytosol] + 2-Demethylmenaquinone 8 [cytosol] + H+ [extracellularC] => NAD [cytosol] + 2-Demethylmenaquinol 8 [cytosol]

102. NADH dehydrogenase (demethylmenaquinone-8 & 2.8 protons) (rxn10124), EC 1.6.5.3
   NADH [cytosol] + 3.8 H+ [cytosol] + 2-Demethylmenaquinone 8 [cytosol] => NAD [cytosol] + 2-Demethylmenaquinol 8 [cytosol] + 2.8 H+ [extracellularC]

103. t_Menaquinone 8
   Menaquinone 8 [boundary] <=> Menaquinone 8 [cytosol]

104. NADH dehydrogenase (menaquinone-8 & 3 protons) (periplasm) (rxn08973), EC 1.6.5.3
   NADH [cytosol] + 4 H+ [cytosol] + Menaquinone 8 [cytosol] => NAD [cytosol] + Menaquinol 8 [cytosol] + 3 H+ [extracellularC]

105. NADH dehydrogenase (menaquinone-8 & 2 protons) (rxn10123), EC 1.6.5.3
   NADH [cytosol] + 3 H+ [cytosol] + Menaquinone 8 [cytosol] => NAD [cytosol] + Menaquinol 8 [cytosol] + 2 H+ [extracellularC]

106. t_Ubiquinone-8
   Ubiquinone-8 [boundary] <=> Ubiquinone-8 [cytosol]

107. t_2-Oxobutyrate
   2-Oxobutyrate [boundary] <=> 2-Oxobutyrate [cytosol]

108. t_3MOP
   3MOP [boundary] <=> 3MOP [cytosol]

109. t_ABEE
   ABEE [boundary] <=> ABEE [cytosol]

110. t_Neu5Ac
   Neu5Ac [boundary] <=> Neu5Ac [cytosol]

111. t_Glycerol-3-phosphate
   Glycerol-3-phosphate [boundary] <=> Glycerol-3-phosphate [cytosol]

112. t_H+
   H+ [boundary] <=> H+ [cytosol]

113. t_Nicotinamide ribonucleotide
   Nicotinamide ribonucleotide [boundary] <=> Nicotinamide ribonucleotide [cytosol]

114. t_PAN
   PAN [boundary] <=> PAN [cytosol]

115. t_Pyridoxal phosphate
   Pyridoxal phosphate [boundary] <=> Pyridoxal phosphate [cytosol]

116. t_Zn2+
   Zn2+ [boundary] <=> Zn2+ [cytosol]

117. t_1,2-Diacyl-sn-glycerol dioctadecanoyl
   1,2-Diacyl-sn-glycerol dioctadecanoyl [boundary] <=> 1,2-Diacyl-sn-glycerol dioctadecanoyl [cytosol]

118. t_meso-2,6-Diaminopimelate
   meso-2,6-Diaminopimelate [boundary] <=> meso-2,6-Diaminopimelate [cytosol]

119. t_L-Serine
   L-Serine [boundary] <=> L-Serine [cytosol]

120. t_D-Fructose
   D-Fructose [boundary] <=> D-Fructose [cytosol]

121. t_Starch
   Starch [boundary] <=> Starch [cytosol]

122. t_octanoate
   octanoate [boundary] <=> octanoate [cytosol]

123. t_Amylose
   Amylose [boundary] <=> Amylose [cytosol]

124. t_Isovaleric_acid
   Isovaleric acid [boundary] <=> Isovaleric acid [cytosol]

125. t_H2O2
   H2O2 [boundary] <=> H2O2 [cytosol]

126. t_Nitric_oxide
   NO [boundary] <=> NO [cytosol]

127. NADH dehydrogenase (ubiquinone-8 & 3 protons) (periplasm) (rxn08972), EC 1.6.5.3
   NADH [cytosol] + 4 H+ [cytosol] + Ubiquinone-8 [cytosol] => NAD [cytosol] + Ubiquinol-8 [cytosol] + 3 H+ [extracellularC]

128. NADH:ubiquinone oxidoreductase (rxn06111), EC 1.6.5.3, 1.6.99.3
   QH2 [cytosol] => Q [cytosol] + 2 H+ [extracellularC]

129. NADH dehydrogenase (ubiquinone-8 & 4 protons) (rxn13726), EC 1.6.5.3
   NADH [cytosol] + 5 H+ [cytosol] + Ubiquinone-8 [cytosol] => NAD [cytosol] + Ubiquinol-8 [cytosol] + 4 H+ [extracellularC]

130. NADH dehydrogenase (methylmenaquinone-7 & 4 protons) (rxn13729), EC 1.6.5.3
   NADH [cytosol] + 5 H+ [cytosol] + methylmenaquinone 7 [cytosol] => NAD [cytosol] + methymenaquinol 7 [cytosol] + 4 H+ [extracellularC]

131. NADH dehydrogenase (ubiquinone-8 & 3.5 protons) (rxn10122), EC 1.6.5.3
   NADH [cytosol] + 4.5 H+ [cytosol] + Ubiquinone-8 [cytosol] => NAD [cytosol] + Ubiquinol-8 [cytosol] + 3.5 H+ [extracellularC]

132. t_Sulfite
   Sulfite [boundary] <=> Sulfite [cytosol]